Organism: Chromochloris zofingiensis
Source: CzofingiensisCyc enzyme list, placed on PMN pathways by enzyme name (computationally predicted pathway/genome database)

Reactions in order:
1. a long-chain fatty acid + coenzyme A + ATP => a long-chain fatty acyl-CoA + diphosphate + AMP (EC 6.2.1.3)
   enzyme: Very long-chain acyl-CoA synthetase, encoded by Cz07g22230, Cz01g36150, Cz11g20120, Cz12g27140, Cz05g30060

Genes (5): Cz07g22230, Cz01g36150, Cz11g20120, Cz12g27140, Cz05g30060

This is the pathway long-chain fatty acid activation

Identifier: PWY-5143
Synonyms: long-chain acyl-CoA synthetase pathway
Pathway class: Metabolite Activation; Fatty Acid and Lipid Biosynthesis
Evidence in the reference record: experimental

Summary (from the reference record of this pathway):
Acyl-CoA synthetases (ACS) are important in intracellular movements of fatty acids. Intracellular membranes are generally barriers of acyl-CoAs, thus fatty acid transport involves the generation of free fatty acids and subsequent activation to acyl-CoAs after crossing the membrane. Acyl-CoAs are substrates for the biosynthesis of seed storage lipids, membrane lipids, wax, cutin and suberin. In plant cells, ACS activity has been detected in plastids, oil bodies, peroxisomes, mitochondria, and the ER. The Arabidopsis genome has nine functional genes encoding acyl-CoA synthetase[PMID 12177484]. Genetic and biochemical evidence have sorted physiological roles for some of them. The plastidial LACS9 contributes to the activation of de novo synthesized fatty acids during their exporting from the chloroplast[PMID 12177483]. LACS6 and LACS7 are peroxisome-localized and are involved in fatty acids beta-oxidation (fatty acid β-oxidation II (peroxisome)) in the peroxisome[PMID 12366803]. LACS2 is required for cutin biosynthesis (cutin biosynthesis). LACS2 was shown to activate the cutin monomer 16-hydroxypalmitate[PMID 14973169]. The resulted 16-hydroxypalmitoyl-CoA is a substrate for the second hydroxylation to yield another cutin monomer 10,16-dihydroxypalmitate.
